# Glyoxylate and dicarboxylate metabolism - Helicoverpa zea (corn earworm)
KEGG pathway hze00630
Organism: Helicoverpa zea (corn earworm) (Eukaryotes > Animals > Insects > Lepidoptera)
Genes are placed on KEGG's reference pathway by orthology. The organism may not use every step.
Class: Metabolism > Carbohydrate metabolism

## Photorespiration (module M00532, partly present)
1. D-Ribulose 1,5-bisphosphate => 2-Phosphoglycolate + 3-Phospho-D-glycerate. Reaction R03140. No gene is listed for this step.
2. 2-Phosphoglycolate => Glycolate. 2-Phosphoglycolate + H2O <=> Glycolate + Orthophosphate (R01334, EC 3.1.3.18). Catalysed by phosphoglycolate phosphatase: 124635446.
3. Glycolate + Oxygen <=> Glyoxylate + Hydrogen peroxide (R00475, EC 1.1.3.15). Catalysed by (S)-2-hydroxy-acid oxidase: Hao (124644984).
4. Hydrogen peroxide => Oxygen. 2 Hydrogen peroxide <=> Oxygen + 2 H2O (R00009, EC 1.11.1.6). Catalysed by catalase: 124630412, 124630536, 124633862, 124634045, 124634159, 124634160, Cat (124644999).
5. From the product of step 3: Glyoxylate + L-Glutamate => 2-Oxoglutarate + Glycine. Glycine + 2-Oxoglutarate <=> Glyoxylate + L-Glutamate (R00372, EC 2.6.1.44). Catalysed by alanine-glyoxylate transaminase / (R)-3-amino-2-methylpropionate-pyruvate transaminase: 124635202; alanine-glyoxylate transaminase / serine-glyoxylate transaminase / serine-pyruvate transaminase: 124637851, 124637852.
- Alternative to step 5: Glyoxylate => Glycine. L-Alanine + Glyoxylate <=> Pyruvate + Glycine (R00369, EC 2.6.1.44). Catalysed by alanine-glyoxylate transaminase / (R)-3-amino-2-methylpropionate-pyruvate transaminase: 124635202; alanine-glyoxylate transaminase / serine-glyoxylate transaminase / serine-pyruvate transaminase: 124637851, 124637852.
6. Glycine => L-Serine. 5,10-Methylenetetrahydrofolate + Glycine + H2O <=> Tetrahydrofolate + L-Serine (R00945, EC 2.1.2.1). Catalysed by glycine hydroxymethyltransferase: Shmt (124633319).
7. L-Serine + Glyoxylate <=> Hydroxypyruvate + Glycine (R00588, EC 2.6.1.45). Catalysed by alanine-glyoxylate transaminase / serine-glyoxylate transaminase / serine-pyruvate transaminase: 124637851, 124637852.
8. Hydroxypyruvate => D-Glycerate. D-Glycerate + NAD+ <=> Hydroxypyruvate + NADH + H+ (R01388, EC 1.1.1.81). Catalysed by glyoxylate/hydroxypyruvate reductase: 124639020. Alternatively: D-Glycerate + NADP+ <=> Hydroxypyruvate + NADPH + H+ (R01392, EC 1.1.1.79, 1.1.1.81). Catalysed by glyoxylate/hydroxypyruvate reductase: 124639020.
9. D-Glycerate => 3-Phospho-D-glycerate. Reaction R01514. No gene is listed for this step.
10. From the product of step 7: Glycine => Ammonia. Glycine + Tetrahydrofolate + NAD+ <=> 5,10-Methylenetetrahydrofolate + Ammonia + CO2 + NADH + H+ (R01221, EC 1.4.1.27). Catalysed by glycine cleavage system P protein (glycine dehydrogenase): 124630570; dihydrolipoyl dehydrogenase: DLDH (124630215); glycine cleavage system T protein (aminomethyltransferase): 124640709; glycine cleavage system H protein: 124634906, 124644976.

## Glyoxylate cycle (module M00012, partly present)
1. Acetyl-CoA + Oxaloacetate <=> Citrate. Citrate + CoA <=> Acetyl-CoA + H2O + Oxaloacetate (R00351, EC 2.3.3.1). Catalysed by citrate synthase: kdn (124644893).
2. Citrate <=> cis-Aconitate. Citrate <=> cis-Aconitate + H2O (R01325, EC 4.2.1.3). Catalysed by aconitate hydratase: mAcon1 (124633019), 124644467.
3. cis-Aconitate <=> Isocitrate. Isocitrate <=> cis-Aconitate + H2O (R01900, EC 4.2.1.3). Catalysed by aconitate hydratase: mAcon1, 124644467.
4. Isocitrate => Glyoxylate. Reaction R00479. No gene is listed for this step.
5. Acetyl-CoA + Glyoxylate => (S)-Malate. Reaction R00472 or R00473 then R10612. No gene is listed for this step.
6. (S)-Malate <=> Oxaloacetate. (S)-Malate + NAD+ <=> Oxaloacetate + NADH + H+ (R00342, EC 1.1.1.37). Catalysed by malate dehydrogenase: Mdh1 (124629815); malate dehydrogenase: 124632754, 124637782, 124638796, Mdh2 (124639533).

## Further reactions
- Acetyl-CoA => Acetoacetyl-CoA. 2 Acetyl-CoA <=> CoA + Acetoacetyl-CoA (R00238, EC 2.3.1.9). Catalysed by acetyl-CoA C-acetyltransferase: Acat1 (124633830).
- Glycolate <=> Glyoxylate. Glycolate + NADP+ <=> Glyoxylate + NADPH + H+ (R00465, EC 1.1.1.79). Catalysed by glyoxylate/hydroxypyruvate reductase: 124639020.
- L-Glutamate => L-Glutamine. ATP + L-Glutamate + Ammonia <=> ADP + Orthophosphate + L-Glutamine (R00253, EC 6.3.1.2). Catalysed by glutamine synthetase: 124630419, 124631203, 124631314, 124644917, 124645216.
- Hydroxypyruvate <=> 2-Hydroxy-3-oxopropanoate (R01394, EC 5.3.1.22). Catalysed by hydroxypyruvate isomerase: Gip (124640911).
- D-Glycerate => 2-Phospho-D-glycerate. D-Glycerate + ATP <=> 2-Phospho-D-glycerate + ADP (R08572, EC 2.7.1.165). Catalysed by glycerate 2-kinase: 124641905.
- Acetate => Acetyl-CoA. ATP + Acetate + CoA <=> AMP + Diphosphate + Acetyl-CoA (R00235, EC 6.2.1.1). Catalysed by acetyl-CoA synthetase: AcCoAS (124644983).
- N-Formylderivatives => Formate. L-Formylkynurenine + H2O <=> Formate + L-Kynurenine (R01959, EC 3.5.1.9). Catalysed by arylformamidase: 124642936.

## Modules complete in this genome
- Glycine cleavage system (M00621)
